One subsystem of AGORA2 Pseudoxanthomonas mexicana CCH9 G4, a genome-scale metabolic model of Pseudoxanthomonas mexicana CCH9 G4, version 2.01: 4 reactions and 7 genes.
Reactions are grouped by the subsystem they have in other AGORA2 strains.

1. Sulfate adenyltransferase, EC 2.7.7.4
   ATP + GTP + H2O + sulfate => 5-adenylyl sulfate(2-) + GDP + phosphate + Diphosphate  (cytoplasm)
   Genes: unknown gene and AX730_RS14840
   MetaNetX MNXR69878

2. sulfite reductase (NADPH2), EC 1.8.2.2
   3 H2O + Hydrogen sulfide + 3 NADP+ <=> 5 H+ + 3 NADPH + Sulfite  (cytoplasm)
   Genes: AX730_RS14855 and AX730_RS14850
   MetaNetX MNXR84247

3. AMP,sulfite:thioredoxin-disulfide oxidoreductase(adenosine-5-phosphosulfate-forming), EC 1.8.4.10
   H2O + Phosphoadenosine phosphosulfate + Reduced thioredoxin => AMP + 2 H+ + phosphate + Sulfite + Oxidized thioredoxin  (cytoplasm)
   Genes: AX730_RS14860 and unknown gene
   MetaNetX MNXR81713

4. Thioredoxin reductase (EC 1.8.1.9)
   H+ + NADPH + Oxidized thioredoxin <=> NADP+ + Reduced thioredoxin  (cytoplasm)
   Genes: AX730_RS03245 or AX730_RS01695 or AX730_RS16875
   MetaNetX MNXR84310

Subsystem: Sulfur metabolism